# Viral life cycle - HIV-1 - Streptomyces calvus
KEGG pathway sast03250
Organism: Streptomyces calvus (Prokaryotes > Bacteria > Actinomycetota > Streptomyces)
The steps and any description are KEGG's general ones. This genome's genes are matched to them by orthology.
Class: Genetic Information Processing > Information processing in viruses

[Genes]
* CD934_15220: peptidyl-prolyl cis-trans isomerase [K03767; EC 5.2.1.8]
